# Sulfur metabolism - Azorhizobium caulinodans
KEGG pathway azc00920
Organism: Azorhizobium caulinodans (Prokaryotes > Bacteria > Alphaproteobacteria > Azorhizobium)
The steps and any description are KEGG's general ones. This genome's genes are matched to them by orthology.
Class: Metabolism > Energy metabolism

Assimilatory sulfate reduction, sulfate => H2S (module M00176, complete in this genome)
(1) Sulfate <=> Adenylyl sulfate. ATP + Sulfate <=> Diphosphate + Adenylyl sulfate (R00529, EC 2.7.7.4). Catalysed by bifunctional enzyme CysN/CysC: AZC_0928; sulfate adenylyltransferase subunit 2: AZC_0927.
(2) Adenylyl sulfate => 3'-Phosphoadenylyl sulfate. ATP + Adenylyl sulfate <=> ADP + 3'-Phosphoadenylyl sulfate (R00509, EC 2.7.1.25). Catalysed by bifunctional enzyme CysN/CysC: AZC_0928.
(3) 3'-Phosphoadenylyl sulfate => Sulfite. Thioredoxin + 3'-Phosphoadenylyl sulfate <=> Thioredoxin disulfide + Sulfite + Adenosine 3',5'-bisphosphate (R02021, EC 1.8.4.8). Catalysed by phosphoadenosine phosphosulfate reductase: AZC_0923.
(4) Sulfite <=> Hydrogen sulfide. Hydrogen sulfide + 3 NADP+ + 3 H2O <=> Sulfite + 3 NADPH + 3 H+ (R00858, EC 1.8.1.2). Catalysed by sulfite reductase (NADPH) flavoprotein alpha-component: AZC_0680, AZC_1828, AZC_3425; sulfite reductase (NADPH) hemoprotein beta-component: AZC_0925.

Cysteine biosynthesis, serine => cysteine (module M00021, complete in this genome)
(1) L-Serine => O-Acetyl-L-serine. L-Serine + Acetyl-CoA <=> O-Acetyl-L-serine + CoA (R00586, EC 2.3.1.30). Catalysed by serine O-acetyltransferase: AZC_3460, AZC_3388.
(2) O-Acetyl-L-serine + Hydrogen sulfide => L-Cysteine. O-Acetyl-L-serine + Hydrogen sulfide <=> L-Cysteine + Acetate (R00897, EC 2.5.1.47). Catalysed by cysteine synthase: AZC_0027, AZC_0709, AZC_2825.

Dimethylsulfoniopropionate (DMSP) degradation, demethylation pathway, DMSP => methanethiol (module M00990, partly present)
(1) S,S-Dimethyl-beta-propiothetin => 3-(Methylthio)propanoate. Reaction R10333. No gene is listed for this step.
(2) 3-(Methylthio)propanoate => 3-(Methylthio)propanoyl-CoA. ATP + 3-(Methylthio)propanoate + CoA <=> AMP + Diphosphate + 3-(Methylthio)propanoyl-CoA (R10820, EC 6.2.1.44). Catalysed by 3-(methylthio)propionyl---CoA ligase: AZC_1476.
(3) 3-(Methylthio)propanoyl-CoA => 3-(Methylthio)acryloyl-CoA. 3-(Methylthio)propanoyl-CoA + Acceptor <=> 3-(Methylthio)acryloyl-CoA + Reduced acceptor (R11130, EC 1.3.99.41). Catalysed by 3-(methylsulfanyl)propanoyl-CoA dehydrogenase: AZC_2974.
(4) 3-(Methylthio)acryloyl-CoA => Methanethiol + Acetaldehyde. Reaction R10936. No gene is listed for this step.

Further reactions
  Thiosulfate => Sulfate. Thiosulfate + 5 H2O + 8 Ferricytochrome c <=> 2 Sulfate + 8 Ferrocytochrome c + 10 H+ (R10151). Catalysed by sulfane dehydrogenase subunit SoxC: AZC_3167; S-disulfanyl-L-cysteine oxidoreductase SoxD: AZC_3166.
  3'-Phosphoadenylyl sulfate => Adenylyl sulfate. 3'-Phosphoadenylyl sulfate + H2O <=> Adenylyl sulfate + Orthophosphate (R00508, EC 3.1.3.7). Catalysed by 3'(2'), 5'-bisphosphate nucleotidase: AZC_1082.
  O-Succinyl-L-homoserine + Hydrogen sulfide => Succinate + L-Homocysteine. O-Succinyl-L-homoserine + Hydrogen sulfide <=> L-Homocysteine + Succinate (R01288, EC 2.5.1.-). Catalysed by O-succinylhomoserine sulfhydrylase: AZC_4021.
  Thiosulfate => Sulfite. Thiosulfate + Cyanide ion <=> Sulfite + Thiocyanate (R01931, EC 2.8.1.1). Catalysed by thiosulfate/3-mercaptopyruvate sulfurtransferase: AZC_2826, AZC_3403.
  L-Homoserine => O-Succinyl-L-homoserine. Succinyl-CoA + L-Homoserine <=> CoA + O-Succinyl-L-homoserine (R01777, EC 2.3.1.46). Catalysed by homoserine O-acetyltransferase/O-succinyltransferase: AZC_0229, AZC_2330, AZC_3028.
  Alkanesulfonate => Sulfite. Alkanesulfonate + Reduced FMN + Oxygen <=> Aldehyde + FMN + Sulfite + H2O (R07210, EC 1.14.14.5). Catalysed by alkanesulfonate monooxygenase: AZC_3157, AZC_2713.
  Methanesulfonic acid => Sulfite. Methanesulfonic acid + Reduced FMN + Oxygen <=> FMN + Sulfite + H2O + Formaldehyde (R10206, EC 1.14.14.34, 1.14.14.5). Catalysed by alkanesulfonate monooxygenase: AZC_3157, AZC_2713.

Other genes on the map
  AZC_0302: thiosulphate-binding protein [K02048]
  AZC_0922: sulfate ABC transporter [K23163]
  cysT (AZC_0921): sulphate transport system permease protein 2 [K02046]
  cysT (AZC_3733): sulfate ABC transporter permease protein [K02046]
  cysW (AZC_0920): sulphate transport system permease protein 2 [K02047]
  cysW (AZC_3734): sulfate ABC transporter permease protein [K02047]
  AZC_0919: sulphate transport system permease protein 1 [K02045; EC 7.3.2.3]
  cysA (AZC_1205): sulfate/thiosulfate import ATP-binding protein [K02045; EC 7.3.2.3]
  AZC_3160: ABC transporter substrate binding protein [K15553]
  AZC_3163: ABC transporter substrate binding protein [K15553]
  AZC_3171: sulfate ester transport system substrate-binding protein [K15553]
  AZC_3170: sulfate ester transport system substrate-binding protein [K15553]
  AZC_3177: putative sulfate ester transport system substrate-binding protein precursor [K15553]
  AZC_2646: ABC transporter substrate binding protein [K15553]
  AZC_1944: ABC transporter substrate binding protein [K15553]
  AZC_2361: ABC transporter periplasmic binding protein [K15553]
  AZC_1950: putative periplasmic substrate-binding transmembrane protein [K15553]
  AZC_2714: ABC transporter periplasmic binding protein [K15553]
  AZC_3161: putative alkanesulfonate transport system permease protein [K15554]
  AZC_3164: ABC transporter permease protein [K15554]
  AZC_3169: sulfate ester transport system permease protein [K15554]
  AZC_3168: sulfate ester transporter permease component [K15554]
  AZC_2644: ABC transporter permease protein [K15554]
  AZC_1951: putative ABC-type nitrate/sulfonate/bicarbonate transport system permease component [K15554]
  AZC_1942: ABC-type nitrate/sulfonate/bicarbonate transport system permease [K15554]
  AZC_2362: ABC transporter permease protein [K15554]
  AZC_3162: ATPase [K15555; EC 7.6.2.14]
  AZC_3173: ABC nitrate/sulfonate/bicarbonate family transporter ATPase subunit [K15555; EC 7.6.2.14]
  AZC_2645: ABC transporter ATP-binding protein [K15555; EC 7.6.2.14]
  AZC_2715: ABC transporter ATP-binding protein [K15555; EC 7.6.2.14]
  AZC_1952: ABC transporter ATP-binding protein [K15555; EC 7.6.2.14]
  AZC_2363: ABC transporter ATP-binding protein [K15555; EC 7.6.2.14]
  AZC_1943: ABC transporter ATP-binding protein [K15555; EC 7.6.2.14]

Modules complete in this genome
  Cysteine biosynthesis, serine => cysteine (M00021)
  Assimilatory sulfate reduction, sulfate => H2S (M00176)
